A KEGG organism pathway
Organism: Parvularcula bermudensis (Prokaryotes > Bacteria > Alphaproteobacteria > Parvularcula)
Derived from the reference map by orthology, which does not show that the pathway is active here.
Only part of this genome's gene assignments is listed here.

Interactions and regulation (reference wiring, genes placed by orthology):
- Key: -> activation, -| inhibition, => induced expression, =| repressed expression, --- binding, -+- dissociation, ..> indirect effect, -/- lost interaction, ... state change.
- PB2503_09889 [iscS] -> PB2503_10004 [tusA]
- PB2503_09889 [iscS] -> PB2503_04567 [moeB]/PB2503_00627 [moeZR]

Genes:
- PB2503_10344: tRNA (5-methylaminomethyl-2-thiouridylate)-methyltransferase [K00566; EC 2.8.1.13]
- PB2503_11664: molybdenum cofactor biosynthesis protein A [K03635; EC 2.8.1.12]
- PB2503_13639: molybdopterin converting factor, subunit 2 [K03635; EC 2.8.1.12]
- PB2503_11654: putative molybdenum cofactor biosynthesis protein c [K03637; EC 4.6.1.17]
- PB2503_11659: molybdenum cofactor biosynthesis protein B [K03638; EC 2.7.7.75]
- PB2503_13634: molybdenum cofactor biosynthesis protein B [K03638; EC 2.7.7.75]
- PB2503_13649: molybdenum cofactor biosynthesis protein A [K03639; EC 4.1.99.22]
- PB2503_10004: hypothetical protein [K04085; EC 2.8.1.-]
- PB2503_09889: aminotransferase, class V [K04487; EC 2.8.1.7]
- PB2503_04567: molybdenum cofactor biosynthesis protein MoeB [K21029; EC 2.7.7.80]
- PB2503_00627: hypothetical protein [K21147; EC 2.7.7.80, 2.7.7.-, 2.8.1.11, 2.8.1.-]

This pathway is Sulfur relay system - Parvularcula bermudensis.
KEGG pathway pbr04122
Class: Genetic Information Processing > Folding, sorting and degradation
